Glutathione biosynthesis in Phytopseudomonas flavescens

Class: Sulfur metabolism. Proteins placed by automatic annotation (unreviewed entries).

Sub-pathway: glutathione from L-cysteine and L-glutamate
Step 1 of 2: glutamate--cysteine ligase (EC 6.3.2.2). Genes: gshA (FHR27_004786, A0A7Z0BTF2)
  L-cysteine + L-glutamate + ATP = gamma-L-glutamyl-L-cysteine + ADP + phosphate + H(+) [RHEA:13285]
Step 2 of 2: glutathione synthase (EC 6.3.2.3). Genes: gshB (FHR27_004567, A0A7Y9XR09)
  gamma-L-glutamyl-L-cysteine + glycine + ATP = glutathione + ADP + phosphate + H(+) [RHEA:13557]
